One subsystem of EMBL GEMs Aneurinibacillus terranovensis DSM 18919, a genome-scale metabolic model of Aneurinibacillus terranovensis DSM 18919: 3 reactions and 3 genes.
The model file names no subsystems; reactions are grouped by the subsystem or pathway that their identifiers have in BiGG, VMH, KEGG or MetaCyc, so a group may be only a fragment of its pathway.

1. Menaquinone:FAD oxidoreductase
   Flavin adenine dinucleotide reduced + Menaquinone 8 → Flavin adenine dinucleotide oxidized + Menaquinol 8  (cytosol)
   Genes: WP_027415510.1 and WP_027416738.1 and WP_035100192.1

2. Quinon:iron(III) oxidoreductase
   2 Fe3+ [extracellular space] + Ubiquinol [cytosol] → 2 Fe2+ [extracellular space] + 2 H+ [extracellular space] + Ubiquinone [cytosol]

3. NAD:FAD oxidoreductase
   Flavin adenine dinucleotide reduced + 2 Nicotinamide adenine dinucleotide + Ferredoxin (reduced form 4:2) ⇌ Flavin adenine dinucleotide oxidized + 2 Nicotinamide adenine dinucleotide - reduced + Ferredoxin (oxidized form 4:2)  (cytosol)
   Genes: WP_027415510.1 and WP_035100192.1

Subsystem: Energy Metabolism